# Chlorocyclohexane and chlorobenzene degradation - Thalassospira lucentensis
KEGG pathway tlu00361
Organism: Thalassospira lucentensis (Prokaryotes > Bacteria > Alphaproteobacteria > Thalassospira)
Derived from the reference map by orthology, which does not show that the pathway is active here.
Class: Metabolism > Xenobiotics biodegradation and metabolism

[Reactions]
* 2,5-Dichloro-carboxymethylenebut-2-en-4-olide => 2,5-Dichloro-4-oxohex-2-enedioate. 2,5-Dichloro-carboxymethylenebut-2-en-4-olide + H2O <=> 2,5-Dichloro-4-oxohex-2-enedioate (R06835, EC 3.1.1.45). Catalysed by carboxymethylenebutenolidase: R1T41_01230.
* Chloroacetic acid => Glycolate. Chloroacetic acid + H2O <=> Glycolate + Hydrochloric acid (R05287, EC 3.8.1.2, 3.8.1.3). Catalysed by 2-haloacid dehalogenase: R1T41_18830; haloacetate dehalogenase: R1T41_13575.
* cis-2-Chloro-4-carboxymethylenebut-2-en-1,4-olide => 2-Chloromaleylacetate. cis-2-Chloro-4-carboxymethylenebut-2-en-1,4-olide + H2O <=> 2-Chloromaleylacetate (R05511, EC 3.1.1.45). Catalysed by carboxymethylenebutenolidase: R1T41_01230.
* trans-4-Carboxymethylenebut-2-en-4-olide => 2-Maleylacetate. trans-4-Carboxymethylenebut-2-en-4-olide + H2O <=> 2-Maleylacetate (R06838, EC 3.1.1.45). Catalysed by carboxymethylenebutenolidase: R1T41_01230.
* cis-4-Carboxymethylenebut-2-en-4-olide => 2-Maleylacetate. cis-4-Carboxymethylenebut-2-en-4-olide + H2O <=> 2-Maleylacetate (R03893, EC 3.1.1.45). Catalysed by carboxymethylenebutenolidase: R1T41_01230.
* Protoanemonin => cis-Acetylacrylate. Protoanemonin + H2O <=> cis-Acetylacrylate (R05510, EC 3.1.1.45). Catalysed by carboxymethylenebutenolidase: R1T41_01230.
* 2,3,5-Trichlorodienelactone => 2,3,5-Trichloromaleylacetate. 2,3,5-Trichlorodienelactone + H2O <=> 2,3,5-Trichloromaleylacetate (R09136, EC 3.1.1.45). Catalysed by carboxymethylenebutenolidase: R1T41_01230.
